Prephenate biosynthesis in Paenibacillus xylanilyticus

Class: Metabolic intermediate biosynthesis. Proteins placed by automatic annotation (unreviewed entries).

Sub-pathway: prephenate from chorismate
Step 1 of 1: chorismate mutase (EC 5.4.99.5). Genes: aroH (HP552_23695, A0A7Y6EY77)
  chorismate = prephenate [RHEA:13897]
